# Cell cycle organisation > mitosis and meiosis > sister chromatid separation > cohesin dissociation > centromeric cohesion protection factor (SGO)

Organism: Vaccinium macrocarpon
Source: MapMan bin assignment (PLAZA 5.0)

Genes assigned to this bin (3):
- vmacro10244
- vmacro10253
- vmacro14395

Identifier: 13.3.4.4.2
Parent bin: Cell cycle organisation > mitosis and meiosis > sister chromatid separation > cohesin dissociation
